MapMan bin: Cellular respiration > glycolysis > cytosolic glycolysis > glyceraldehyde 3-phosphate dehydrogenase activities > NADP-dependent glyceraldehyde 3-phosphate dehydrogenase
Species: Spirodela polyrhiza
Database: MapMan bin assignment (MapMan store resource 545)
Identifier: 2.1.1.4.2
Parent bin: Cellular respiration > glycolysis > cytosolic glycolysis > glyceraldehyde 3-phosphate dehydrogenase activities

Genes assigned to this bin (1):
- spipo12g0044000
